Organism: Zancudomyces culisetae. Proteins placed by automatic annotation (unreviewed entries).

Other members. Genes: AX774_g2019 (A0A1R1PU55)

Pathway: tetrahydrobiopterin biosynthesis (cofactor biosynthesis) in Zancudomyces culisetae.
